Heme A biosynthesis in Pseudooceanicola algae

Class: Porphyrin-containing compound metabolism. Proteins placed by automatic annotation (unreviewed entries).

Sub-pathway: heme A from heme O
Step 1 of 1: heme a synthase (EC 1.17.99.9). Genes: ctaA (PSAL_008410, A0A418SEF6)
  Fe(II)-heme o + 2 A + H2O = Fe(II)-heme a + 2 AH2 [RHEA:63388]
